L-methionine biosynthesis via de novo pathway in Pseudomonas eucalypticola

Class: Amino-acid biosynthesis. Proteins placed by automatic annotation (unreviewed entries).

Sub-pathway: L-homoserine from L-aspartate
Step 1 of 3: aspartate kinase (EC 2.7.2.4). Genes: HWQ56_07130 (A0A7D5D5Q4)
  L-aspartate + ATP = 4-phospho-L-aspartate + ADP [RHEA:23776]
Step 2 of 3: aspartate-semialdehyde dehydrogenase (EC 1.2.1.11). Genes: asd (HWQ56_07610, A0A7D5D5D8)
  L-aspartate 4-semialdehyde + phosphate + NADP(+) = 4-phospho-L-aspartate + NADPH + H(+) [RHEA:24284]
Step 3 of 3: homoserine dehydrogenase (EC 1.1.1.3). Genes: HWQ56_05990 (A0A7D5D6M0)
  L-homoserine + NAD(+) = L-aspartate 4-semialdehyde + NADH + H(+) [RHEA:15757]

Sub-pathway: O-succinyl-L-homoserine from L-homoserine
Step 1 of 1: homoserine O-succinyltransferase (EC 2.3.1.46). Genes: metXS (HWQ56_27110, A0A7D5D9U4)
  L-homoserine + succinyl-CoA = O-succinyl-L-homoserine + CoA [RHEA:22008]

Sub-pathway: L-homocysteine from O-succinyl-L-homoserine
Step 1 of 1. Genes: metZ (HWQ56_07660, A0A7D5HMG7)
  O-succinyl-L-homoserine + hydrogen sulfide = L-homocysteine + succinate [RHEA:27826]

Sub-pathway: L-methionine from L-homocysteine (MetH route)
Step 1 of 1: methionine synthase (EC 2.1.1.13). Genes: metH (HWQ56_17930, A0A7D5HEL1)
  (6S)-5-methyl-5,6,7,8-tetrahydrofolate + L-homocysteine = (6S)-5,6,7,8-tetrahydrofolate + L-methionine [RHEA:11172]
